L-glutamine biosynthesis III

Organism: Solanum melongena
Source: EggplantCyc enzyme list, placed on PMN pathways by enzyme name (computationally predicted pathway/genome database)

Reaction steps:
1. pyruvate + phosphate + ATP <=> H+ + phosphoenolpyruvate + AMP + diphosphate (EC 2.7.9.1; PYRUVATEORTHOPHOSPHATE-DIKINASE-RXN)
   enzyme: pyruvate phosphate dikinase, encoded by SME2.5_05393.1_G00002.1
2. phosphoenolpyruvate + hydrogen carbonate => phosphate + oxaloacetate (EC 4.1.1.31; PEPCARBOX-RXN)
   enzyme: phosphoenolpyruvate carboxylase, encoded by SME2.5_13003.1_G00001.1, SME2.5_02824.1_G00003.1, SME2.5_24999.1_G00001.1, SME2.5_03722.1_G00005.1, SME2.5_04646.1_G00003.1, SME2.5_00502.1_G00014.1, SME2.5_11181.1_G00001.1
3. acetyl-CoA + H2O + oxaloacetate => citrate + coenzyme A + H+ (EC 2.3.3.3, 2.3.3.16, 2.3.3.1; CITSYN-RXN)
   enzyme: citrate synthase, encoded by SME2.5_02202.1_G00003.1, SME2.5_03549.1_G00008.1, SME2.5_01175.1_G00008.1, SME2.5_08628.1_G00003.1, SME2.5_01661.1_G00002.1
4. citrate <=> cis-aconitate + H2O (EC 4.2.1.3; ACONITATEDEHYDR-RXN)
   enzyme: aconitase, encoded by SME2.5_00128.1_G00004.1, SME2.5_00420.1_G00009.1
5. cis-aconitate + H2O <=> D-threo-isocitrate (EC 4.2.1.3; ACONITATEHYDR-RXN)
   enzyme: aconitase, encoded by SME2.5_00128.1_G00004.1, SME2.5_00420.1_G00009.1
6. D-threo-isocitrate + NADP+ <=> 2-oxoglutarate + CO2 + NADPH (EC 1.1.1.42; ISOCITDEH-RXN)
   enzyme: isocitrate dehydrogenase, encoded by SME2.5_18884.1_G00001.1, SME2.5_22606.1_G00002.1, SME2.5_02975.1_G00004.1, SME2.5_03146.1_G00003.1, SME2.5_00499.1_G00005.1, SME2.5_10929.1_G00001.1
7. NAD+ + D-threo-isocitrate => 2-oxoglutarate + NADH + CO2 (EC 1.1.1.286, 1.1.1.41; ISOCITRATE-DEHYDROGENASE-NAD+-RXN)
   enzyme: isocitrate dehydrogenase, encoded by SME2.5_18884.1_G00001.1, SME2.5_22606.1_G00002.1, SME2.5_02975.1_G00004.1, SME2.5_03146.1_G00003.1, SME2.5_00499.1_G00005.1, SME2.5_10929.1_G00001.1
   follows step 5
8. 2-oxoglutarate + L-glutamine + 2 reduced ferredoxin [iron-sulfur] cluster + 2 H+ => 2 L-glutamate + 2 oxidized ferredoxin [iron-sulfur] cluster (EC 1.4.7.1; GLUTAMATE-SYNTHASE-FERREDOXIN-RXN)
   enzyme: glutamate dehydrogenase (ferredoxin), encoded by SME2.5_00743.1_G00007.1, SME2.5_00743.1_G00009.1, SME2.5_00743.1_G00010.1, SME2.5_06891.1_G00002.1, SME2.5_01412.1_G00003.1
   follows step 6
9. ammonium + L-glutamate + ATP => H+ + L-glutamine + ADP + phosphate (EC 6.3.1.2; GLUTAMINESYN-RXN)
   enzyme: glutamine synthetase, encoded by SME2.5_01916.1_G00001.1, SME2.5_01916.1_G00002.1, SME2.5_24001.1_G00001.1, SME2.5_03151.1_G00001.1, SME2.5_00211.1_G00004.1, SME2.5_00347.1_G00010.1

Genes (32): SME2.5_05393.1_G00002.1, SME2.5_13003.1_G00001.1, SME2.5_02824.1_G00003.1, SME2.5_24999.1_G00001.1, SME2.5_03722.1_G00005.1, SME2.5_04646.1_G00003.1, SME2.5_00502.1_G00014.1, SME2.5_11181.1_G00001.1, SME2.5_02202.1_G00003.1, SME2.5_03549.1_G00008.1, SME2.5_01175.1_G00008.1, SME2.5_08628.1_G00003.1, SME2.5_01661.1_G00002.1, SME2.5_00128.1_G00004.1, SME2.5_00420.1_G00009.1, SME2.5_18884.1_G00001.1, SME2.5_22606.1_G00002.1, SME2.5_02975.1_G00004.1, SME2.5_03146.1_G00003.1, SME2.5_00499.1_G00005.1, SME2.5_10929.1_G00001.1, SME2.5_00743.1_G00007.1, SME2.5_00743.1_G00009.1, SME2.5_00743.1_G00010.1, SME2.5_06891.1_G00002.1, SME2.5_01412.1_G00003.1, SME2.5_01916.1_G00001.1, SME2.5_01916.1_G00002.1, SME2.5_24001.1_G00001.1, SME2.5_03151.1_G00001.1, SME2.5_00211.1_G00004.1, SME2.5_00347.1_G00010.1

Identifier: PWY-6549
Synonyms: L-glutamine biosynthesis (nitrogen remobilization from senescing leaves); glutamine biosynthesis (nitrogen remobilization from senescing leaves)
Pathway class: L-glutamine Biosynthesis
Linked pathways: pyruvate -> alanine degradation III
Evidence in the reference record: experimental
References: PMID 20202167

Summary (from the reference record of this pathway):
General Background In plants, the protein levels in seeds influence seed survival in natural settings and help determine the seeds' nutritional value and processing properties when they are grown for human and animal consumption. A large fraction of this protein content may be derived from the remobilization of nitrogen from proteins in senescing leaves [PMID 11244107, 16690166, 17244043]. This nitrogen can be transported in the form of amino acids, prinicipally glutamine, through the phloem. Improving the efficiency of this process could lead to the production of seed-based crops with higher protein levels [PMID 20202167]. One of the enzymes in this pathway, pyruvate, orthodiphosphate dikinase (PPDK), plays a prominent role in photosynthesis in C4 plants such as Zea mays (maize), yet it is also expressed in C3 plants, such as Arabidopsis thaliana col. This pathway may help to explain the physiological function of PPDK in C3 plants [PMID 20202167]. Interestingly, in all plant species studied to date, both a cytosolic and a chloroplastic isoform of the PPDK enzyme are generated from alternative promoters upstream of the same chromosomal locus. Over-expression of the cytosolic form of this enzyme in Arabidopsis during senescence can lead to an increase in seed weight and seed nitrogen content indicating that this form of the enzyme may be important for nitrogen remobilization [PMID 20202167]. About This Pathway Portions of this pathway likely occurs in several subcellular compartments, notably, the cytosol, mitochondria, and chloroplast. The pyruvate that initally feeds into this pathway may be derived from the deamination of some amino acids, such as threonine, glycine, serine, alanine, and cysteine. Starting with pyruvate, after the sequential activities of cytosolic PPDK and PEP carboxylase, the oxaloacetate (OAA) produced can flow into the TCA cycle in the mitochondria where it can be converted to citrate. The citrate may be metabolized in the mitochondria or the cytosol by aconitase. The subsequent transformation of isocitrate into 2-oxoglutarate can be catalyzed by NAD+-dependent isocitrate dehydrogenase in the mitochondria [PMID 16527867] or by NADP+-dependent isocitrate dehydrogenase in the cytosol [PMID 20199623, 20202167]. In the chloroplast, this 2-oxoglutarate carbon skeleton can then be transformed into a nitrogen-transporting amino acid by the activities of glutamate synthase and glutamine synthase. The resulting L-glutamine can then be exported to seeds through the phloem [PMID 20202167].
